A KEGG organism pathway
Organism: Pantoea eucalypti (Prokaryotes > Bacteria > Enterobacteria > Pantoea)
Genes are placed on KEGG's reference pathway by orthology. The organism may not use every step.

Interactions and regulation (reference wiring, genes placed by orthology)
- Key: -> activation, -| inhibition, => induced expression, =| repressed expression, --- binding, -+- dissociation, ..> indirect effect, -/- lost interaction, ... state change.
- qseC -> EE896_00340 [qseB]; kdpE; glrR (phosphorylation)
- EE896_00340 [qseB] => flhD; flhC
- EE896_04950 [glrK] -> glrR (phosphorylation)
- luxS is linked to R-THMF (relation type not given)
- EE896_09000 [rpfF] is linked to pdeR via cis-2-Dodecenoic acid
- pdeR ..> EE896_06305 [bapA]
- crp => zur

Genes
- luxS (EE896_04440): S-ribosylhomocysteine lyase [K07173; EC 4.4.1.21]
- hfq (EE896_02590): RNA chaperone Hfq [K03666]
- EE896_08890: anthranilate synthase component 1 [K01657; EC 4.1.3.27]
- EE896_08885: glutamine amidotransferase [K01658; EC 4.1.3.27]
- EE896_12530: autoinducer synthase [K13061; EC 2.3.1.184]
- EE896_04485: 3-deoxy-7-phosphoheptulonate synthase [K01626; EC 2.5.1.54]
- aroG (EE896_13665): 3-deoxy-7-phosphoheptulonate synthase AroG [K01626; EC 2.5.1.54]
- EE896_10620: 3-deoxy-7-phosphoheptulonate synthase [K01626; EC 2.5.1.54]
- qseC (EE896_00335): two-component system sensor histidine kinase QseC [K07645; EC 2.7.13.3]
- EE896_00340: response regulator [K07666]
- EE896_04950: HAMP domain-containing protein [K07711; EC 2.7.13.3]
- glrR (EE896_04960): two-component system response regulator GlrR [K07715]
- flhD (EE896_07985): flagellar transcriptional regulator FlhD [K02403]
- flhC (EE896_07990): flagellar transcriptional regulator FlhC [K02402]
- kdpE (EE896_13895): two-component system response regulator KdpE [K07667]
- sdiA (EE896_12535): transcriptional regulator SdiA [K07782]
- EE896_05245: extracellular solute-binding protein [K02055]
- EE896_01295: extracellular solute-binding protein [K02055]
- EE896_17805: extracellular solute-binding protein [K02055]
- EE896_05250: ABC transporter permease subunit [K02053]
- EE896_05255: ABC transporter permease subunit [K02053]
- EE896_01300: ABC transporter permease subunit [K02053]
- EE896_17820: ABC transporter permease subunit [K02053]
- EE896_01305: ABC transporter permease subunit [K02054]
- EE896_17815: ABC transporter permease subunit [K02054]
- EE896_05260: ATP-binding cassette domain-containing protein [K02052]
- EE896_17825: ATP-binding cassette domain-containing protein [K02052]
- EE896_01310: ATP-binding cassette domain-containing protein [K02052]
- EE896_01565: high-affinity branched-chain amino acid ABC transporter substrate-binding protein [K01999]
- livH (EE896_01570): high-affinity branched-chain amino acid ABC transporter permease LivH [K01997]
- livM (EE896_01575): high-affinity branched-chain amino acid ABC transporter permease LivM [K01998]
- livG (EE896_01580): high-affinity branched-chain amino acid ABC transporter ATP-binding protein LivG [K01995]
- livF (EE896_01585): high-affinity branched-chain amino acid ABC transporter ATP-binding protein LivF [K01996]
- rcsA (EE896_07660): transcriptional regulator RcsA [K07781]
- EE896_09000: enoyl-CoA hydratase [K13816]
- pdeR (EE896_09005): cyclic di-GMP phosphodiesterase [K14051; EC 3.1.4.52]
- EE896_06305: Ig-like domain-containing protein [K20276]
- fadD (EE896_08525): long-chain-fatty-acid--CoA ligase FadD [K01897; EC 6.2.1.3]
- crp (EE896_01970): cAMP-activated global transcriptional regulator CRP [K10914]
- zur (EE896_17755): zinc uptake transcriptional repressor Zur [K09823]
- ribA (EE896_08955): GTP cyclohydrolase II [K01497; EC 3.5.4.25]
- ribD (EE896_14830): bifunctional diaminohydroxyphosphoribosylaminopyrimidine deaminase/5-amino-6-(5-phosphoribosylamino)uracil reductase RibD [K11752; EC 3.5.4.26, 1.1.1.193]
- EE896_20050: EamA-like transporter family protein [K09936]
- EE896_12420: efflux transporter outer membrane subunit [K18139]
- EE896_08765: oligopeptide ABC transporter substrate-binding protein OppA [K15580]
- oppA (EE896_08770): oligopeptide ABC transporter substrate-binding protein OppA [K15580]
- EE896_09160: oligopeptide ABC transporter substrate-binding protein OppA [K15580]
- oppB (EE896_08775): oligopeptide ABC transporter permease OppB [K15581]
- oppC (EE896_08780): oligopeptide ABC transporter permease OppC [K15582]
- oppD (EE896_08785): oligopeptide ABC transporter ATP-binding protein OppD [K15583]
- oppF (EE896_08790): murein tripeptide/oligopeptide ABC transporter ATP binding protein OppF [K10823]
- EE896_07295: ABC transporter substrate-binding protein [K02035]
- EE896_09780: ABC transporter substrate-binding protein [K02035]
- EE896_04685: ABC transporter substrate-binding protein [K02035]
- EE896_16740: ABC transporter substrate-binding protein [K02035]
- EE896_07300: ABC transporter permease subunit [K02033]
- EE896_09785: ABC transporter permease subunit [K02033]
- EE896_04680: ABC transporter permease subunit [K02033]
- EE896_07305: ABC transporter permease subunit [K02034]
- EE896_09790: ABC transporter permease subunit [K02034]
- EE896_04675: ABC transporter permease subunit [K02034]
- EE896_07310: ATP-binding cassette domain-containing protein [K02031]
- EE896_09795: ATP-binding cassette domain-containing protein [K02031]
- EE896_04670: ATP-binding cassette domain-containing protein [K02031]
- EE896_04665: ATP-binding cassette domain-containing protein [K02032]
- yidC (EE896_18760): membrane protein insertase YidC [K03217]
- secE (EE896_18020): preprotein translocase subunit SecE [K03073]
- secG (EE896_17045): preprotein translocase subunit SecG [K03075]
- secY (EE896_02225): preprotein translocase subunit SecY [K03076]
- yajC (EE896_14860): preprotein translocase subunit YajC [K03210]
- secA (EE896_15935): preprotein translocase subunit SecA [K03070; EC 7.4.2.8]
- ftsY (EE896_01540): signal recognition particle-docking protein FtsY [K03110]
- secB (EE896_00735): protein-export chaperone SecB [K03071]
- EE896_04455: signal recognition particle protein [K03106; EC 3.6.5.4]

Name of this pathway: Quorum sensing - Pantoea eucalypti
KEGG pathway pey02024
Class: Cellular Processes > Cellular community - prokaryotes
